UDP-N-acetyl-alpha-D-glucosamine biosynthesis in Clostridium niameyense

Class: Nucleotide-sugar biosynthesis. Proteins placed by automatic annotation (unreviewed entries).

Sub-pathway: UDP-N-acetyl-alpha-D-glucosamine from N-acetyl-alpha-D-glucosamine 1-phosphate
Step 1 of 1: UDP-N-acetylglucosamine diphosphorylase (EC 2.7.7.23); glucosamine-1-phosphate N-acetyltransferase (EC 2.3.1.157). Genes: glmU (FDF74_10790, A0A6M0RBT5)
  N-acetyl-alpha-D-glucosamine 1-phosphate + UTP + H(+) = UDP-N-acetyl-alpha-D-glucosamine + diphosphate [RHEA:13509]
  alpha-D-glucosamine 1-phosphate + acetyl-CoA = N-acetyl-alpha-D-glucosamine 1-phosphate + CoA + H(+) [RHEA:13725]
